Protein pupylation in Nocardioides piscis

Class: Protein modification. Proteins placed by automatic annotation (unreviewed entries).

Other members. Genes: pafA (G7071_14860, A0A6G7YIH6)
